Pathway: Cyanoamino acid metabolism - Mongoliitalea daihaiensis
KEGG pathway mda00460
Organism: Mongoliitalea daihaiensis (Prokaryotes > Bacteria > Bacteroidota > Mongoliitalea)
The steps and any description are KEGG's general ones. This genome's genes are matched to them by orthology.
Class: Metabolism > Metabolism of other amino acids

Reactions
L-Asparagine => L-Aspartate. L-Asparagine + H2O <=> L-Aspartate + Ammonia (R00485, EC 3.5.1.1). Catalysed by L-asparaginase: IPZ59_00630.
3-Cyano-L-alanine => gamma-Glutamyl-beta-cyanoalanine. 3-Cyano-L-alanine + L-Glutamate <=> gamma-Glutamyl-beta-cyanoalanine + H2O (R03970, EC 2.3.2.2). Catalysed by gamma-glutamyltranspeptidase / glutathione hydrolase: ggt (IPZ59_15500), IPZ59_15765.
3-Aminopropiononitrile => gamma-Glutamyl-beta-aminopropiononitrile. 3-Aminopropiononitrile + L-Glutamate <=> gamma-Glutamyl-beta-aminopropiononitrile + H2O (R03971, EC 2.3.2.2). Catalysed by gamma-glutamyltranspeptidase / glutathione hydrolase: ggt, IPZ59_15765.
Dhurrin => (S)-4-Hydroxymandelonitrile. Dhurrin + H2O <=> (S)-4-Hydroxymandelonitrile + beta-D-Glucose (R10035, EC 3.2.1.21). Catalysed by beta-glucosidase: IPZ59_06885, bglX (IPZ59_11175).
Glycine <=> L-Serine. 5,10-Methylenetetrahydrofolate + Glycine + H2O <=> Tetrahydrofolate + L-Serine (R00945, EC 2.1.2.1). Catalysed by glycine hydroxymethyltransferase: IPZ59_09445.
Prunasin => Mandelonitrile. Prunasin + H2O <=> Mandelonitrile + D-Glucose (R02558, EC 3.2.1.21). Catalysed by beta-glucosidase: IPZ59_06885, bglX.
Amygdalin => Prunasin. Prunasin + D-Glucose <=> Amygdalin + H2O (R02985, EC 3.2.1.21). Catalysed by beta-glucosidase: IPZ59_06885, bglX.
Lotaustralin => (2R)-2-Hydroxy-2-methylbutanenitrile. Lotaustralin + H2O <=> (2R)-2-Hydroxy-2-methylbutanenitrile + beta-D-Glucose (R10039, EC 3.2.1.21). Catalysed by beta-glucosidase: IPZ59_06885, bglX.
Linamarin => Acetone cyanohydrin. Linamarin + H2O <=> Acetone cyanohydrin + beta-D-Glucose (R10040, EC 3.2.1.21). Catalysed by beta-glucosidase: IPZ59_06885, bglX.
